Spermidine biosynthesis in Brenneria rubrifaciens

Class: Amine and polyamine biosynthesis. Proteins placed by automatic annotation (unreviewed entries).

Sub-pathway: spermidine from putrescine
Step 1 of 1: spermidine synthase (EC 2.5.1.16). Genes: speE (EH207_13360, A0A4P8QQJ3), speE (EH207_12125, A0A4P8QRJ7)
  S-adenosyl 3-(methylsulfanyl)propylamine + putrescine = S-methyl-5'-thioadenosine + spermidine + H(+) [RHEA:12721]
